One subsystem of EMBL GEMs Chryseobacterium arachidis DSM 27619, a genome-scale metabolic model of Chryseobacterium arachidis DSM 27619: 3 reactions and 1 gene.
The model file names no subsystems; reactions are grouped by the subsystem or pathway that their identifiers have in BiGG, VMH, KEGG or MetaCyc, so a group may be only a fragment of its pathway.

1. P-cresol methylhydroxylase / 4-hydroxybenzyl alcohol dehydrogenase(membrane bound, enzyme)
   Menaquinone 8 [cytosol] + 4-Hydroxy-benzyl alcohol [periplasm] → Menaquinol 8 [cytosol] + 4-Hydroxybenzaldehyde [periplasm]

2. Succinyl:benzoate CoA transferase
   4 H+ + Succinyl-CoA + Benzoate ⇌ Succinate + Benzoyl-CoA  (cytosol)
   Genes: WP_072952639.1

3. Succinyl:4-hydroxybenzoate CoA transferase
   4-Hydroxybenzoate + Succinyl-CoA ⇌ Succinate + 4 hydroxybenoyl CoA  (cytosol)
   Genes: WP_072952639.1

Subsystem: Aromatic Compound degradation